A KEGG organism pathway
Organism: Acetobacter pasteurianus IFO 3283-07 (Prokaryotes > Bacteria > Alphaproteobacteria > Acetobacter)
Derived from the reference map by orthology, which does not show that the pathway is active here.

Reaction sequence 1
1) (S)-Malate <=> Pyruvate + CO2. (S)-Malate + NADP+ <=> Pyruvate + CO2 + NADPH + H+ (R00216, EC 1.1.1.40). Catalysed by malate dehydrogenase (oxaloacetate-decarboxylating)(NADP+): APA07_01110.
2) Pyruvate => Phosphoenolpyruvate. ATP + Pyruvate + Orthophosphate <=> AMP + Phosphoenolpyruvate + Diphosphate (R00206, EC 2.7.9.1). Catalysed by pyruvate, orthophosphate dikinase: APA07_19100.

Reaction sequence 2 (genes listed for only part of it)
1) CO2 + D-Ribulose 1,5-bisphosphate => 3-Phospho-D-glycerate. Reaction R00024. No gene is listed for this step.
2) 3-Phospho-D-glycerate => 3-Phospho-D-glyceroyl phosphate. ATP + 3-Phospho-D-glycerate <=> ADP + 3-Phospho-D-glyceroyl phosphate (R01512, EC 2.7.2.3). Catalysed by phosphoglycerate kinase: APA07_00370.
3) 3-Phospho-D-glyceroyl phosphate => D-Glyceraldehyde 3-phosphate. D-Glyceraldehyde 3-phosphate + Orthophosphate + NAD+ <=> 3-Phospho-D-glyceroyl phosphate + NADH + H+ (R01061, EC 1.2.1.12). Catalysed by glyceraldehyde 3-phosphate dehydrogenase (phosphorylating): APA07_00380.
4) D-Glyceraldehyde 3-phosphate <=> Glycerone phosphate (R01015, EC 5.3.1.1). Catalysed by triosephosphate isomerase (TIM): APA07_12250.
5) D-Glyceraldehyde 3-phosphate + Glycerone phosphate => D-Fructose 1,6-bisphosphate. D-Fructose 1,6-bisphosphate <=> Glycerone phosphate + D-Glyceraldehyde 3-phosphate (R01068, EC 4.1.2.13). Catalysed by fructose-bisphosphate aldolase, class I: APA07_02600.
6) D-Fructose 1,6-bisphosphate => D-Fructose 6-phosphate. D-Fructose 1,6-bisphosphate + H2O <=> D-Fructose 6-phosphate + Orthophosphate (R00762, EC 3.1.3.11). Catalysed by fructose-1,6-bisphosphatase II / sedoheptulose-1,7-bisphosphatase: APA07_21350.
7) D-Fructose 6-phosphate + D-Glyceraldehyde 3-phosphate <=> D-Erythrose 4-phosphate + D-Xylulose 5-phosphate (R01067, EC 2.2.1.1). Catalysed by transketolase: APA07_00390, APA07_23110.
8) D-Erythrose 4-phosphate + Glycerone phosphate => Sedoheptulose 1,7-bisphosphate. Sedoheptulose 1,7-bisphosphate <=> Glycerone phosphate + D-Erythrose 4-phosphate (R01829, EC 4.1.2.13). Catalysed by fructose-bisphosphate aldolase, class I: APA07_02600.
9) From the product of step 7: D-Erythrose 4-phosphate + D-Fructose 6-phosphate => Sedoheptulose 7-phosphate + D-Glyceraldehyde 3-phosphate. Sedoheptulose 7-phosphate + D-Glyceraldehyde 3-phosphate <=> D-Erythrose 4-phosphate + D-Fructose 6-phosphate (R08575, EC 2.2.1.2). Catalysed by transaldolase / glucose-6-phosphate isomerase: APA07_23120.
10) From the product of step 8: Sedoheptulose 1,7-bisphosphate => Sedoheptulose 7-phosphate. Sedoheptulose 1,7-bisphosphate + H2O <=> Sedoheptulose 7-phosphate + Orthophosphate (R01845, EC 3.1.3.11, 3.1.3.37). Catalysed by fructose-1,6-bisphosphatase II / sedoheptulose-1,7-bisphosphatase: APA07_21350.
11) Sedoheptulose 7-phosphate + D-Glyceraldehyde 3-phosphate <=> D-Ribose 5-phosphate + D-Xylulose 5-phosphate (R01641, EC 2.2.1.1). Catalysed by transketolase: APA07_00390, APA07_23110.
12) D-Ribose 5-phosphate <=> D-Ribulose 5-phosphate (R01056, EC 5.3.1.6). Catalysed by ribose 5-phosphate isomerase A: APA07_23160.
13) From the product of step 11: D-Xylulose 5-phosphate => D-Ribulose 5-phosphate. D-Ribulose 5-phosphate <=> D-Xylulose 5-phosphate (R01529, EC 5.1.3.1). Catalysed by ribulose-phosphate 3-epimerase: APA07_08750.
14) D-Ribulose 5-phosphate => D-Ribulose 1,5-bisphosphate. Reaction R01523. No gene is listed for this step.

Further reactions
* Phosphoenolpyruvate => Oxaloacetate. Orthophosphate + Oxaloacetate <=> H2O + Phosphoenolpyruvate + CO2 (R00345, EC 4.1.1.31). Catalysed by phosphoenolpyruvate carboxylase: APA07_16650.

Compounds on the reference map, across all species
H2O; CO2; Pyruvate; Oxaloacetate; L-Alanine; L-Aspartate; Phosphoenolpyruvate; D-Fructose 6-phosphate; Glycerone phosphate; D-Ribose 5-phosphate; D-Glyceraldehyde 3-phosphate; (S)-Malate; 3-Phospho-D-glycerate; D-Ribulose 5-phosphate; D-Xylulose 5-phosphate; 3-Phospho-D-glyceroyl phosphate; D-Erythrose 4-phosphate; D-Fructose 1,6-bisphosphate; Sedoheptulose 1,7-bisphosphate; D-Ribulose 1,5-bisphosphate; Sedoheptulose 7-phosphate

This pathway is Carbon fixation in photosynthetic organisms - Acetobacter pasteurianus IFO 3283-07.
KEGG pathway apu00710
Class: Metabolism > Energy metabolism

Modules complete in this genome
* CAM (Crassulacean acid metabolism), light (M00169)

Related pathways
* Glycolysis / Gluconeogenesis; Phenylalanine, tyrosine and tryptophan biosynthesis; Glyoxylate and dicarboxylate metabolism; Other carbon fixation pathways
